Pathway: Exopolysaccharide biosynthesis - Enterococcus durans
KEGG pathway edu00543
Organism: Enterococcus durans (Prokaryotes > Bacteria > Bacilli > Enterococcus)
Projected from a reference pathway through KEGG orthologs, so not all of it need apply to this organism.
Only part of this genome's gene assignments is listed here.
Class: Metabolism > Glycan biosynthesis and metabolism

Extracellular polysaccharides or exopolysaccharides (EPS) are diverse macromolecules synthesized by microorganisms and secreted into the surrounding environment. Major parts of biofilms for bacterial communities are formed by exopolysaccharides, such as colonic acid, alginate, Psl polysaccharide, poly-N-acetyl-glucosamine and vibrio polysaccharide. Other examples of EPSs include amylovoran and stewartan in plant-pathogenic bacteria, as well as industrially used xanthan.

## Genes
LIU_02020: serine O-acetyltransferase [K00640; EC 2.3.1.30]
LIU_05395: UDP-GlcNAc:undecaprenyl-phosphate/decaprenyl-phosphate GlcNAc-1-phosphate transferase [K02851; EC 2.7.8.33, 2.7.8.35]
